EMBL GEMs Marinomonas atlantica Cmf 18 22: NAD Metabolism
Organism: Marinomonas atlantica Cmf 18 22
6 reactions and 3 genes.
The model file names no subsystems; reactions are grouped by the subsystem or pathway that their identifiers have in BiGG, VMH, KEGG or MetaCyc, so a group may be only a fragment of its pathway.

1. Nicotinate-mononucleotide adenylyltransferase, EC 6.3.5.1
   ATP + Deamino-NAD+ + L-Glutamine + H2O -> AMP + L-Glutamate + H+ + NAD+ + Diphosphate  (cytosol)
   Genes: WP_067097043.1

2. Nicotinamide ribonucleotide phosphohydrolase, EC 3.1.3.5
   H2O + NMN -> Phosphate + N Ribosylnicotinamide C11H15N2O5  (cytosol)
   Genes: WP_067097333.1 or WP_082856564.1

3. Purine nucleoside phosphorylase, EC 2.4.2.1
   Phosphate + N Ribosylnicotinamide C11H15N2O5 <-> H+ + Nicotinamide + Alpha-D-Ribose 1-phosphate  (cytosol)

4. Nucleotide phosphatase, EC 2.4.2.1
   H+ + Nicotinate + Alpha-D-Ribose 1-phosphate -> Phosphate + Nicotinate D-ribonucleoside  (cytosol)

5. Nicotinate D-ribonucleotide synthase (ATP), EC 2.7.1.173
   ATP + Nicotinate D-ribonucleoside -> ADP + H+ + Nicotinate D-ribonucleotide  (cytosol)
   Genes: WP_067097333.1

6. 5'-nucleotidase, EC 3.1.3.5
   H2O + Nicotinate D-ribonucleotide -> Phosphate + Nicotinate D-ribonucleoside  (cytosol)
   Genes: WP_082856564.1